Nmbr
Organism: Mus musculus (translated from human by orthology)
Identifier: O54799
Protein name: Neuromedin-B receptor

Regulation collected from pathway and interaction resources:
Nmb activates Nmbr [CellChatDB, CellPhoneDB, CellTalkDB, Fantom5, Guide2Pharma, HINT, HPMR, HPRD, ICELLNET, Ramilowski2015, SIGNOR, STRING, Wang, connectomeDB2020, iTALK, scConnect; PMID 10544247, 10454496, 15169928, 7838118, 8253343, 8392057, 18055507, 21729729, 25976083, 1655761, 11313903]
Grp (Gastrin-releasing peptide) acts on Nmbr [CellChatDB, CellPhoneDB, CellTalkDB, EMBRACE, Fantom5, ICELLNET, Ramilowski2015, STRING, connectomeDB2020, iTALK; PMID 25209280, 29133874, 10545285]